LPS lipid A biosynthesis in Actibacterium naphthalenivorans

Class: Bacterial outer membrane biogenesis. Proteins placed by automatic annotation (unreviewed entries).

Member: glucosamine-1-phosphate N-acetyltransferase (EC 2.3.1.157); UDP-N-acetylglucosamine diphosphorylase (EC 2.7.7.23). Genes: glmU (GGR17_000195, A0A840C3W7)
  alpha-D-glucosamine 1-phosphate + acetyl-CoA = N-acetyl-alpha-D-glucosamine 1-phosphate + CoA + H(+) [RHEA:13725]
  N-acetyl-alpha-D-glucosamine 1-phosphate + UTP + H(+) = UDP-N-acetyl-alpha-D-glucosamine + diphosphate [RHEA:13509]
Member: UDP-3-O-(3-hydroxymyristoyl)glucosamine N-acyltransferase (EC 2.3.1.191). Genes: lpxD (GGR17_001908, A0A840CFQ1)
  a UDP-3-O-[(3R)-3-hydroxyacyl]-alpha-D-glucosamine + a (3R)-hydroxyacyl-[ACP] = a UDP-2-N,3-O-bis[(3R)-3-hydroxyacyl]-alpha-D-glucosamine + holo-[ACP] + H(+) [RHEA:53836]
Member: lipid-A-disaccharide synthase (EC 2.4.1.182). Genes: lpxB (GGR17_001944, A0A840C9P6)
  a lipid X + a UDP-2-N,3-O-bis[(3R)-3-hydroxyacyl]-alpha-D-glucosamine = a lipid A disaccharide + UDP + H(+) [RHEA:67828]
